EMBL GEMs Ruegeria conchae TW15: Transport
Organism: Ruegeria conchae TW15
62 reactions and 90 genes.
The model file names no subsystems; reactions are grouped by the subsystem or pathway that their identifiers have in BiGG, VMH, KEGG or MetaCyc, so a group may be only a fragment of its pathway.

1. 2 Phosphoglycolate transport inout via proton symport (2PGLYCt6)
   H+ [extracellular space] + 2-Phosphoglycolate [extracellular space] ⇌ 2-Phosphoglycolate [cytosol] + H+ [cytosol]

2. 3  AMP transport inout via proton symport (3AMPt6)
   3'-AMP [extracellular space] + H+ [extracellular space] ⇌ H+ [cytosol] + 3'-AMP [cytosol]

3. 3  CMP transport in via proton symport (3CMPt6)
   3'-cmp [extracellular space] + H+ [extracellular space] ⇌ H+ [cytosol] + 3'-cmp [cytosol]

4. Guanosine 3  phsophate transport inout via proton symport (3GMPt6)
   3'-GMP [extracellular space] + H+ [extracellular space] ⇌ H+ [cytosol] + 3'-GMP [cytosol]

5. 3  UMP transport in via proton symport (3UMPt6)
   3'-UMP [extracellular space] + H+ [extracellular space] ⇌ H+ [cytosol] + 3'-UMP [cytosol]

6. L-alanine transport via ABC system (ALAabc)
   ATP [cytosol] + H2O [cytosol] + L-Alanine [extracellular space] → ADP [cytosol] + L-Alanine [cytosol] + H+ [cytosol] + Phosphate [cytosol]
   Genes: WP_010437442.1 and WP_010437443.1 and WP_010440040.1 and WP_010442321.1 and WP_085977577.1

7. L-arabinose transport via ABC system (ARBabc), EC 3.6.3.17
   ATP [cytosol] + H2O [cytosol] + L-Arabinose [extracellular space] → ADP [cytosol] + L-Arabinose [cytosol] + H+ [cytosol] + Phosphate [cytosol]
   Genes: WP_037321640.1

8. L-arabinose transport via proton symport (ARBt2r)
   L-Arabinose [extracellular space] + H+ [extracellular space] ⇌ L-Arabinose [cytosol] + H+ [cytosol]

9. Choline sulfate transport in via ABC system (CHOLSabc_1)
   ATP [cytosol] + H2O [cytosol] + Choline sulfate [extracellular space] → ADP [cytosol] + H+ [cytosol] + Phosphate [cytosol] + Choline sulfate [cytosol]

10. Copper export via ATPase (Cut1), EC 3.6.3.4
   ATP [cytosol] + Cu2+ [cytosol] + H2O [cytosol] → ADP [cytosol] + H+ [cytosol] + Phosphate [cytosol] + Cu2+ [extracellular space]
   Genes: WP_010437347.1

11. Diacetyl transport out via proton antiport (DACTt3)
   H+ [extracellular space] + Diacetyl [cytosol] → H+ [cytosol] + Diacetyl [extracellular space]

12. D-alanine transport via proton symport (DALAt2r)
   D-Alanine [extracellular space] + H+ [extracellular space] ⇌ D-Alanine [cytosol] + H+ [cytosol]
   Genes: WP_029621957.1

13. Dextrin transport in via proton symport (DEXTRINt2)
   H+ [extracellular space] + Dextrin [extracellular space] → H+ [cytosol] + Dextrin [cytosol]

14. D-serine transport via proton symport (DSERt2)
   H+ [extracellular space] + D-Serine [extracellular space] ⇌ H+ [cytosol] + D-Serine [cytosol]
   Genes: WP_029621957.1

15. Iron (II) transport via ABC system (FE2abc)
   ATP [cytosol] + H2O [cytosol] + Fe2+ [extracellular space] → ADP [cytosol] + Fe2+ [cytosol] + H+ [cytosol] + Phosphate [cytosol]
   Genes: WP_010440099.1 or (WP_010441458.1 and WP_010442952.1)

16. Iron (III) transport via ABC system (FE3abc), EC 3.6.3.30
   ATP [cytosol] + H2O [cytosol] + Fe3+ [extracellular space] → ADP [cytosol] + Fe3+ [cytosol] + H+ [cytosol] + Phosphate [cytosol]
   Genes: (WP_010441458.1 and WP_010442952.1) or (WP_010441617.1 and WP_010441618.1 and WP_010441619.1)

17. Ferric iron uptake, plasma membrane (FE3t)
   Fe3+ [extracellular space] → Fe3+ [cytosol]
   Genes: WP_010437700.1

18. Formate transport in via proton symport (FORt2)
   Formate [extracellular space] + H+ [extracellular space] → Formate [cytosol] + H+ [cytosol]
   Genes: WP_010442455.1

19. D-fructose transport via PEP:Pyr PTS (FRUpts)
   Phosphoenolpyruvate [cytosol] + D-Fructose [extracellular space] → D-Fructose 1-phosphate [cytosol] + Pyruvate [cytosol]
   Genes: WP_010442516.1

20. D-galactonate transport via proton symport, reversible (GALCTNt2r)
   D-Galactonate [extracellular space] + H+ [extracellular space] ⇌ D-Galactonate [cytosol] + H+ [cytosol]

21. Galactarate transport in via proton symport (GALCTRt2)
   H+ [extracellular space] + D Galactarate [extracellular space] → H+ [cytosol] + D Galactarate [cytosol]

22. D-glucose transport via ABC system (GLCabc), EC 3.6.3.17
   ATP [cytosol] + H2O [cytosol] + D-Glucose [extracellular space] → ADP [cytosol] + D-Glucose [cytosol] + H+ [cytosol] + Phosphate [cytosol]
   Genes: WP_010441260.1 and WP_010441261.1 and WP_010441263.1

23. L-glutamine transport via ABC system (GLNabc), EC 3.6.3.21
   ATP [cytosol] + H2O [cytosol] + L-Glutamine [extracellular space] → ADP [cytosol] + L-Glutamine [cytosol] + H+ [cytosol] + Phosphate [cytosol]
   Genes: WP_010437537.1 and WP_010440707.1 and WP_010441574.1

24. L-glutamate transport via ABC system (GLUabc), EC 3.6.3.21
   ATP [cytosol] + H2O [cytosol] + L-Glutamate [extracellular space] → ADP [cytosol] + L-Glutamate [cytosol] + H+ [cytosol] + Phosphate [cytosol]
   Genes: WP_010437537.1 and WP_010441572.1

25. Glycine transport via ABC system (GLYabcpp)
   ATP [cytosol] + H2O [cytosol] + Glycine [periplasm] → ADP [cytosol] + Glycine [cytosol] + H+ [cytosol] + Phosphate [cytosol]
   Genes: (WP_010437135.1 and WP_010437136.1 and WP_010437139.1 and WP_029621560.1) or (WP_010440180.1 and WP_010440181.1 and WP_010440182.1 and WP_010440184.1 and WP_010440185.1)

26. Glycine betaine transport via ABC system (GLYBabc)
   ATP [cytosol] + H2O [cytosol] + Glycine betaine [extracellular space] → ADP [cytosol] + Glycine betaine [cytosol] + H+ [cytosol] + Phosphate [cytosol]
   Genes: WP_010441962.1 and WP_010441964.1 and WP_010442657.1

27. Glycine betaine transport via proton symport, reversible (GLYBt2r)
   Glycine betaine [extracellular space] + H+ [extracellular space] ⇌ Glycine betaine [cytosol] + H+ [cytosol]
   Genes: WP_010442053.1

28. Sn-Glycerol 3-phosphate transport via ABC system (GLYC3Pabc), EC 3.6.3.20
   ATP [cytosol] + H2O [cytosol] + Glycerol 3-phosphate [extracellular space] → ADP [cytosol] + Glycerol 3-phosphate [cytosol] + H+ [cytosol] + Phosphate [cytosol]
   Genes: WP_010443482.1 and WP_010443483.1 and WP_010443484.1 and WP_010443485.1

29. Hexadecanoate transport via proton symport (HDCAt2pp)
   H+ [periplasm] + Hexadecanoate (n-C16:0) [periplasm] → H+ [cytosol] + Hexadecanoate (n-C16:0) [cytosol]
   Genes: WP_029621970.1

30. Hexanesulfonate transport via ABC system (HEXSabc)
   ATP [cytosol] + H2O [cytosol] + Hexanesulfonate [extracellular space] → ADP [cytosol] + H+ [cytosol] + Phosphate [cytosol] + Hexanesulfonate [cytosol]

31. L-isoleucine transport via ABC system (ILEabc)
   ATP [cytosol] + H2O [cytosol] + L-Isoleucine [extracellular space] → ADP [cytosol] + H+ [cytosol] + L-Isoleucine [cytosol] + Phosphate [cytosol]
   Genes: WP_010437442.1 and WP_010437443.1 and WP_010440040.1 and WP_010442321.1 and WP_085977577.1

32. Inositol transport in via proton symport (INSTt2)
   H+ [extracellular space] + Myo-Inositol [extracellular space] ⇌ H+ [cytosol] + Myo-Inositol [cytosol]

33. L-leucine transport via ABC system (LEUabc)
   ATP [cytosol] + H2O [cytosol] + L-Leucine [extracellular space] → ADP [cytosol] + H+ [cytosol] + L-Leucine [cytosol] + Phosphate [cytosol]
   Genes: WP_010437442.1 and WP_010437443.1 and WP_010440040.1 and WP_010442321.1 and WP_085977577.1

34. L lysine transport out via proton antiport reversible (LYSt3r)
   L-Lysine [cytosol] + H+ [extracellular space] → H+ [cytosol] + L-Lysine [extracellular space]
   Genes: WP_010443617.1

35. Malate HNa lactate antiporter (MALt10)
   L-Lactate [cytosol] + Sodium [cytosol] + 2 H+ [extracellular space] + L-Malate [extracellular space] → 2 H+ [cytosol] + L-Malate [cytosol] + L-Lactate [extracellular space] + Sodium [extracellular space]
   Genes: WP_010442398.1

36. Maltose transport via ABC system (MALTabc), EC 3.6.3.19
   ATP [cytosol] + H2O [cytosol] + Maltose [extracellular space] → ADP [cytosol] + H+ [cytosol] + Maltose [cytosol] + Phosphate [cytosol]
   Genes: WP_010441260.1 and WP_010441261.1 and WP_010441263.1

37. MALTHPabc
   ATP [cytosol] + H2O [cytosol] + Maltoheptaose [extracellular space] → ADP [cytosol] + H+ [cytosol] + Maltoheptaose [cytosol] + Phosphate [cytosol]
   Genes: WP_010441260.1 and WP_010441261.1 and WP_010441263.1

38. MAN6P transport inout via proton symport (MAN6Pt6)
   H+ [extracellular space] + D-Mannose 6-phosphate [extracellular space] ⇌ H+ [cytosol] + D-Mannose 6-phosphate [cytosol]

39. Magnesium transport in/out via permease (no H+) (MGt5)
   Magnesium [extracellular space] → Magnesium [cytosol]
   Genes: WP_010441912.1

40. Manganese transport via ABC system (MNabc), EC 3.6.3.35
   ATP [cytosol] + H2O [cytosol] + Mn2+ [extracellular space] → ADP [cytosol] + H+ [cytosol] + Mn2+ [cytosol] + Phosphate [cytosol]
   Genes: WP_010438653.1 and WP_010438654.1 and WP_010438655.1 and WP_010438656.1

41. NADH: quinone oxidoreductas, NQR-type (NADHNQR)
   4 H+ [cytosol] + Sodium [cytosol] + Nicotinamide adenine dinucleotide - reduced [cytosol] + Ubiquinone-8 [cytosol] → Nicotinamide adenine dinucleotide [cytosol] + Ubiquinol-8 [cytosol] + 3 H+ [periplasm] + Sodium [periplasm]
   Genes: WP_010441332.1 and WP_010441334.1 and WP_010441336.1 and WP_010441338.1 and WP_010441340.1 and WP_010441342.1

42. Ammonia ireversible transport (periplasm) (NH4tpp_1)
   H+ [periplasm] + Ammonium [periplasm] → H+ [cytosol] + Ammonium [cytosol]
   Genes: WP_010438738.1

43. Nickel transport via ABC system (NIabc), EC 3.6.3.24
   ATP [cytosol] + H2O [cytosol] + Nickel [extracellular space] → ADP [cytosol] + H+ [cytosol] + Nickel [cytosol] + Phosphate [cytosol]

44. O-antigen unit (O5) translocase (OAO5t3pp)
   H+ [periplasm] + Undecaprenyl diphosphate galactose-rhamnose-mannose-abequose-acetyl [cytosol] → H+ [cytosol] + Undecaprenyl diphosphate galactose-rhamnose-mannose-abequose-acetyl [periplasm]

45. O-antigen unit (O5) translocase (OAO5t3ex)
   Undecaprenyl diphosphate galactose-rhamnose-mannose-abequose-acetyl [periplasm] → Undecaprenyl diphosphate galactose-rhamnose-mannose-abequose-acetyl [extracellular space]

46. Phosphate transport via ABC system (PIabc), EC 3.6.3.27
   ATP [cytosol] + H2O [cytosol] + Phosphate [extracellular space] → ADP [cytosol] + H+ [cytosol] + 2 Phosphate [cytosol]
   Genes: WP_010440155.1

47. Putrescine transport via ABC system (PTRCabc), EC 3.6.3.31
   ATP [cytosol] + H2O [cytosol] + Putrescine [extracellular space] → ADP [cytosol] + H+ [cytosol] + Phosphate [cytosol] + Putrescine [cytosol]
   Genes: (WP_010440724.1 and WP_010440728.1 and WP_010440730.1 and WP_029621870.1) or (WP_010442233.1 and WP_010442235.1 and WP_010442239.1 and WP_010442241.1)

48. Agmatine/putrescine antiporter (periplasm) (AGMPTRCtpp)
   Putrescine [cytosol] + Agmatine [periplasm] ⇌ Agmatine [cytosol] + Putrescine [periplasm]

49. D-ribose transport via ABC system (RIBabc), EC 3.6.3.17
   ATP [cytosol] + H2O [cytosol] + D-Ribose [extracellular space] → ADP [cytosol] + H+ [cytosol] + Phosphate [cytosol] + D-Ribose [cytosol]
   Genes: (WP_010437249.1 and WP_010437251.1 and WP_010437252.1) or (WP_010441260.1 and WP_010441261.1 and WP_010441263.1)

50. L-serine transport via ABC system (periplasm) (SERabcpp)
   ATP [cytosol] + H2O [cytosol] + L-Serine [periplasm] → ADP [cytosol] + H+ [cytosol] + Phosphate [cytosol] + L-Serine [cytosol]
   Genes: WP_010440180.1 and WP_010440181.1 and WP_010440182.1 and WP_010440184.1 and WP_010440185.1

51. Sulfate transport in via proton symport (SO4t2)
   H+ [extracellular space] + Sulfate [extracellular space] → H+ [cytosol] + Sulfate [cytosol]
   Genes: WP_029621963.1

52. Spermidine transport via ABC system (SPMDabc), EC 3.6.3.31
   ATP [cytosol] + H2O [cytosol] + Spermidine [extracellular space] → ADP [cytosol] + H+ [cytosol] + Phosphate [cytosol] + Spermidine [cytosol]
   Genes: WP_010442233.1 and WP_010442235.1 and WP_010442239.1 and WP_010442241.1

53. Sulfur diffusion (St)
   Sulfur [extracellular space] ⇌ Sulfur [cytosol]
   Genes: none (spontaneous)

54. Sucrose ABC transporter (periplasm) (SUCRabcpp_syn)
   ATP [cytosol] + H2O [cytosol] + Sucrose [periplasm] → ADP [cytosol] + H+ [cytosol] + Phosphate [cytosol] + Sucrose [cytosol]
   Genes: WP_010441518.1 and WP_010443334.1 and WP_010443335.1 and WP_010443336.1

55. Taurine transport via ABC system (TAURabc), EC 3.6.3.36
   ATP [cytosol] + H2O [cytosol] + Taurine [extracellular space] → ADP [cytosol] + H+ [cytosol] + Phosphate [cytosol] + Taurine [cytosol]
   Genes: WP_010441533.1 and WP_010441534.1 and WP_010441535.1

56. Thiamine transport via ABC system (THMabc)
   ATP [cytosol] + H2O [cytosol] + Thiamin [extracellular space] → ADP [cytosol] + H+ [cytosol] + Phosphate [cytosol] + Thiamin [cytosol]
   Genes: WP_010441634.1 and WP_010441635.1 and WP_010441636.1

57. Trehalose  transport via ABC system (TREabc)
   ATP [cytosol] + H2O [cytosol] + Trehalose [extracellular space] → ADP [cytosol] + H+ [cytosol] + Phosphate [cytosol] + Trehalose [cytosol]
   Genes: WP_010441260.1 and WP_010441261.1 and WP_010441263.1

58. L-valine transport via ABC system (VALabc)
   ATP [cytosol] + H2O [cytosol] + L-Valine [extracellular space] → ADP [cytosol] + H+ [cytosol] + Phosphate [cytosol] + L-Valine [cytosol]
   Genes: WP_010437442.1 and WP_010437443.1 and WP_010440040.1 and WP_010442321.1 and WP_085977577.1

59. Xanthine transport in via proton symport (XANt2)
   H+ [extracellular space] + Xanthine [extracellular space] → H+ [cytosol] + Xanthine [cytosol]
   Genes: WP_010438083.1

60. D-xylose transport via ABC system (XYLabc)
   ATP [cytosol] + H2O [cytosol] + D-Xylose [extracellular space] → ADP [cytosol] + H+ [cytosol] + Phosphate [cytosol] + D-Xylose [cytosol]
   Genes: (WP_010437236.1 and WP_010437252.1 and WP_010443301.1) or (WP_010441260.1 and WP_010441261.1 and WP_010441263.1) or (WP_010442371.1 and WP_010442372.1 and WP_029622078.1) or (WP_010437943.1 and WP_010437945.1 and WP_010443437.1 and WP_010443438.1 and WP_085977571.1)

61. Butanediol transport inout via proton symport (BTDt6_RR)
   H+ [extracellular space] + R R 2 3 Butanediol [extracellular space] → H+ [cytosol] + R R 2 3 Butanediol [cytosol]

62. R R  butanediol transport (BTDt_RR)
   R R 2 3 Butanediol [cytosol] ⇌ R R 2 3 Butanediol [extracellular space]

Genes: WP_010437442.1, WP_010437443.1, WP_010440040.1, WP_010442321.1, WP_085977577.1, WP_037321640.1, WP_010437347.1, WP_029621957.1, WP_010440099.1, WP_010441458.1, WP_010442952.1, WP_010441617.1, WP_010441618.1, WP_010441619.1, WP_010437700.1, WP_010442455.1, WP_010442516.1, WP_010441260.1, WP_010441261.1, WP_010441263.1, WP_010437537.1, WP_010440707.1, WP_010441574.1, WP_010441572.1, WP_010437135.1, WP_010437136.1, WP_010437139.1, WP_029621560.1, WP_010440180.1, WP_010440181.1, WP_010440182.1, WP_010440184.1, WP_010440185.1, WP_010441962.1, WP_010441964.1, WP_010442657.1, WP_010442053.1, WP_010443482.1, WP_010443483.1, WP_010443484.1, WP_010443485.1, WP_029621970.1, WP_010443617.1, WP_010442398.1, WP_010441912.1, WP_010438653.1, WP_010438654.1, WP_010438655.1, WP_010438656.1, WP_010441332.1, WP_010441334.1, WP_010441336.1, WP_010441338.1, WP_010441340.1, WP_010441342.1, WP_010438738.1, WP_010440155.1, WP_010440724.1, WP_010440728.1, WP_010440730.1, WP_029621870.1, WP_010442233.1, WP_010442235.1, WP_010442239.1, WP_010442241.1, WP_010437249.1, WP_010437251.1, WP_010437252.1, WP_029621963.1, WP_010441518.1, WP_010443334.1, WP_010443335.1, WP_010443336.1, WP_010441533.1, WP_010441534.1, WP_010441535.1, WP_010441634.1, WP_010441635.1, WP_010441636.1, WP_010438083.1, WP_010437236.1, WP_010443301.1, WP_010442371.1, WP_010442372.1, WP_029622078.1, WP_010437943.1, WP_010437945.1, WP_010443437.1, WP_010443438.1, WP_085977571.1